# Peptidoglycan biosynthesis - Xiashengella succiniciproducens
KEGG pathway alkq00550
Organism: Xiashengella succiniciproducens (Prokaryotes > Bacteria > Bacteroidota > Xiashengella)
Projected from a reference pathway through KEGG orthologs, so not all of it need apply to this organism.
Class: Metabolism > Glycan biosynthesis and metabolism

Peptidoglycan is a macromolecule made of long aminosugar strands cross-linked by short peptides. It forms the cell wall in bacteria surrounding the cytoplasmic membrane. The glycan strands are typically comprised of repeating N-acetylglucosamine (GlcNAc) and N-acetylmuramic acid (MurNAc) disaccharides. Each MurNAc is linked to a peptide of three to five amino acid residues. Disaccharide subunits are first assembled on the cytoplasmic side of the bacterial membrane on a polyisoprenoid anchor (lipid I and II). Polymerization of disaccharide subunits by transglycosylases and cross-linking of glycan strands by transpeptidases occur on the other side of the membrane. Bacterial cell wall biosynthesis inhibitors form a major class of antibiotics.

Reactions:
UDP-N-acetyl-alpha-D-glucosamine => UDP-N-acetyl-3-(1-carboxyvinyl)-D-glucosamine. Phosphoenolpyruvate + UDP-N-acetyl-alpha-D-glucosamine <=> UDP-N-acetyl-3-(1-carboxyvinyl)-D-glucosamine + Orthophosphate (R00660, EC 2.5.1.7). Catalysed by UDP-N-acetylglucosamine 1-carboxyvinyltransferase: murA (M9189_02330).
UDP-N-acetyl-3-(1-carboxyvinyl)-D-glucosamine => UDP-N-acetylmuramate. UDP-N-acetylmuramate + NAD+ <=> UDP-N-acetyl-3-(1-carboxyvinyl)-D-glucosamine + NADH + H+ (R03191, EC 1.3.1.98). Catalysed by UDP-N-acetylmuramate dehydrogenase: murB (M9189_07530).
UDP-N-acetylmuramate => UDP-N-acetylmuramoyl-L-alanine. ATP + UDP-N-acetylmuramate + L-Alanine <=> ADP + Orthophosphate + UDP-N-acetylmuramoyl-L-alanine (R03193, EC 6.3.2.8). Catalysed by UDP-N-acetylmuramate--alanine ligase: murC (M9189_03485).
UDP-N-acetylmuramoyl-L-alanine => UDP-N-acetylmuramoyl-L-alanyl-D-glutamate. ATP + UDP-N-acetylmuramoyl-L-alanine + D-Glutamate <=> ADP + Orthophosphate + UDP-N-acetylmuramoyl-L-alanyl-D-glutamate (R02783, EC 6.3.2.9). Catalysed by UDP-N-acetylmuramoylalanine--D-glutamate ligase: murD (M9189_03470).
UDP-N-acetylmuramoyl-L-alanyl-gamma-D-glutamyl-L-lysine + D-Alanyl-D-alanine => UDPMurNAc(oyl-L-Ala-D-gamma-Glu-L-Lys-D-Ala-D-Ala). ATP + UDP-N-acetylmuramoyl-L-alanyl-gamma-D-glutamyl-L-lysine + D-Alanyl-D-alanine <=> ADP + Orthophosphate + UDPMurNAc(oyl-L-Ala-D-gamma-Glu-L-Lys-D-Ala-D-Ala) (R04573, EC 6.3.2.10). Catalysed by Alr-MurF fusion protein: M9189_10720; UDP-N-acetylmuramoyl-tripeptide--D-alanyl-D-alanine ligase: M9189_11395.
UDPMurNAc(oyl-L-Ala-D-gamma-Glu-L-Lys-D-Ala-D-Ala) + di-trans,poly-cis-Undecaprenyl phosphate => MurAc(oyl-L-Ala-D-gamma-Glu-L-Lys-D-Ala-D-Ala)-diphospho-undecaprenol. UDPMurNAc(oyl-L-Ala-D-gamma-Glu-L-Lys-D-Ala-D-Ala) + di-trans,poly-cis-Undecaprenyl phosphate <=> UMP + MurAc(oyl-L-Ala-D-gamma-Glu-L-Lys-D-Ala-D-Ala)-diphospho-undecaprenol (R05629, EC 2.7.8.13). Catalysed by phospho-N-acetylmuramoyl-pentapeptide-transferase: mraY (M9189_03465).
MurAc(oyl-L-Ala-D-gamma-Glu-L-Lys-D-Ala-D-Ala)-diphospho-undecaprenol => Undecaprenyl-diphospho-N-acetylmuramoyl-(N-acetylglucosamine)-L-alanyl-gamma-D-glutamyl-L-lysyl-D-alanyl-D-alanine. MurAc(oyl-L-Ala-D-gamma-Glu-L-Lys-D-Ala-D-Ala)-diphospho-undecaprenol + UDP-N-acetyl-alpha-D-glucosamine <=> Undecaprenyl-diphospho-N-acetylmuramoyl-(N-acetylglucosamine)-L-alanyl-gamma-D-glutamyl-L-lysyl-D-alanyl-D-alanine + UDP (R05662, EC 2.4.1.227). Catalysed by UDP-N-acetylglucosamine--N-acetylmuramyl-(pentapeptide) pyrophosphoryl-undecaprenol N-acetylglucosamine transferase: murG (M9189_03480).
UDP-N-acetylmuramoyl-L-alanyl-D-glutamate => UDP-N-acetylmuramoyl-L-alanyl-gamma-D-glutamyl-meso-2,6-diaminopimelate. ATP + UDP-N-acetylmuramoyl-L-alanyl-D-glutamate + meso-2,6-Diaminoheptanedioate <=> ADP + Orthophosphate + UDP-N-acetylmuramoyl-L-alanyl-gamma-D-glutamyl-meso-2,6-diaminopimelate (R02788, EC 6.3.2.13). Catalysed by UDP-N-acetylmuramoyl-L-alanyl-D-glutamate--2,6-diaminopimelate ligase: M9189_03460.
UDP-N-acetylmuramoyl-L-alanyl-gamma-D-glutamyl-meso-2,6-diaminopimelate + D-Alanyl-D-alanine => UDP-N-acetylmuramoyl-L-alanyl-D-glutamyl-6-carboxy-L-lysyl-D-alanyl-D-alanine. ATP + UDP-N-acetylmuramoyl-L-alanyl-gamma-D-glutamyl-meso-2,6-diaminopimelate + D-Alanyl-D-alanine <=> ADP + Orthophosphate + UDP-N-acetylmuramoyl-L-alanyl-D-glutamyl-6-carboxy-L-lysyl-D-alanyl-D-alanine (R04617, EC 6.3.2.10). Catalysed by Alr-MurF fusion protein: M9189_10720; UDP-N-acetylmuramoyl-tripeptide--D-alanyl-D-alanine ligase: M9189_11395.
UDP-N-acetylmuramoyl-L-alanyl-D-glutamyl-6-carboxy-L-lysyl-D-alanyl-D-alanine + di-trans,poly-cis-Undecaprenyl phosphate => Undecaprenyl-diphospho-N-acetylmuramoyl-L-alanyl-D-glutamyl-meso-2,6-diaminopimeloyl-D-alanyl-D-alanine. UDP-N-acetylmuramoyl-L-alanyl-D-glutamyl-6-carboxy-L-lysyl-D-alanyl-D-alanine + di-trans,poly-cis-Undecaprenyl phosphate <=> UMP + Undecaprenyl-diphospho-N-acetylmuramoyl-L-alanyl-D-glutamyl-meso-2,6-diaminopimeloyl-D-alanyl-D-alanine (R05630, EC 2.7.8.13). Catalysed by phospho-N-acetylmuramoyl-pentapeptide-transferase: mraY.
Undecaprenyl-diphospho-N-acetylmuramoyl-L-alanyl-D-glutamyl-meso-2,6-diaminopimeloyl-D-alanyl-D-alanine => Undecaprenyl-diphospho-N-acetylmuramoyl-(N-acetylglucosamine)-L-alanyl-D-glutamyl-meso-2,6-diaminopimeloyl-D-alanyl-D-alanine. Undecaprenyl-diphospho-N-acetylmuramoyl-L-alanyl-D-glutamyl-meso-2,6-diaminopimeloyl-D-alanyl-D-alanine + UDP-N-acetyl-alpha-D-glucosamine <=> Undecaprenyl-diphospho-N-acetylmuramoyl-(N-acetylglucosamine)-L-alanyl-D-glutamyl-meso-2,6-diaminopimeloyl-D-alanyl-D-alanine + UDP (R05032, EC 2.4.1.227). Catalysed by UDP-N-acetylglucosamine--N-acetylmuramyl-(pentapeptide) pyrophosphoryl-undecaprenol N-acetylglucosamine transferase: murG.
UDP-N-acetyl-3-(1-carboxyvinyl)-D-glucosamine => UDP-N-acetylmuramate. UDP-N-acetylmuramate + NADP+ <=> UDP-N-acetyl-3-(1-carboxyvinyl)-D-glucosamine + NADPH + H+ (R03192, EC 1.3.1.98). Catalysed by UDP-N-acetylmuramate dehydrogenase: murB.
D-Alanine <=> D-Alanyl-D-alanine. ATP + 2 D-Alanine <=> ADP + Orthophosphate + D-Alanyl-D-alanine (R01150, EC 6.3.2.4). Catalysed by D-alanine-D-alanine ligase: M9189_10820.
trans,trans-Farnesyl diphosphate => di-trans,poly-cis-Undecaprenyl diphosphate. trans,trans-Farnesyl diphosphate + 8 Isopentenyl diphosphate <=> di-trans,poly-cis-Undecaprenyl diphosphate + 8 Diphosphate (R06447, EC 2.5.1.31). Catalysed by undecaprenyl diphosphate synthase: M9189_02455.
di-trans,poly-cis-Undecaprenyl diphosphate => di-trans,poly-cis-Undecaprenyl phosphate. di-trans,poly-cis-Undecaprenyl diphosphate + H2O <=> di-trans,poly-cis-Undecaprenyl phosphate + Orthophosphate (R05627, EC 3.6.1.27). Catalysed by undecaprenyl-diphosphatase: M9189_00265; undecaprenyl-diphosphatase: M9189_07805.

Other genes on the map:
M9189_12430: transglycosylase domain-containing protein [K05366; EC 2.4.99.28, 3.4.16.4]
pbpC (M9189_00320): penicillin-binding protein 1C [K05367; EC 2.4.99.28]
mrdA (M9189_01205): penicillin-binding protein 2 [K05515; EC 3.4.16.4]
M9189_03455: transpeptidase family protein [K03587; EC 3.4.16.4]
